AGORA2 Lactobacillus salivarius GJ 24: Pyrimidine synthesis
Organism: Lactobacillus salivarius GJ 24
22 reactions and 18 genes.
Reactions are grouped by the subsystem they have in other AGORA2 strains.

- 2 ATP + L-glutamine + H2O + Bicarbonate => 2 ADP + Carbamoyl phosphate + L-glutamate + 2 H+ + phosphate in the cytoplasm. Carbamoyl-Phosphate Synthase (Glutamine-Hydrolysing) (EC 6.3.5.5), encoded by 1041521.3.1137_1.peg or 1041521.3.1138_4.peg or 1041521.3.53_1.peg or 1041521.3.54_4.peg.
- L-aspartate + Carbamoyl phosphate => N-Carbamoyl-L-aspartate + H+ + phosphate in the cytoplasm. aspartate carbamoyltransferase (EC 2.1.3.2), encoded by 1041521.3.56_5.peg.
- (S)-dihydroorotate + H2O <=> N-Carbamoyl-L-aspartate + H+ in the cytoplasm. Dihydroorotase (EC 3.5.2.3), encoded by 1041521.3.55_6.peg.
- ATP + L-glutamine + H2O + UTP => ADP + CTP + L-glutamate + 2 H+ + phosphate in the cytoplasm. CTP Synthase (Glutamine) (EC 6.3.4.2), encoded by 1041521.3.1614_19.peg.
- (S)-dihydroorotate + Fumarate => Orotate + Succinate in the cytoplasm. Fumarate dependent DHORD (EC 1.3.98.1), encoded by 1041521.3.52_9.peg.
- Orotate + 5-Phospho-alpha-D-ribose 1-diphosphate => Orotidine 5-phosphate + Diphosphate in the cytoplasm. Orotidine-5-phosphate pyrophosphate phosphoribosyltransferase (EC 2.4.2.10), encoded by 1041521.3.1135_13.peg.
- H+ + Orotidine 5-phosphate => CO2 + UMP in the cytoplasm. Orotidine-5-Phosphate Decarboxylase (EC 4.1.1.23), encoded by 1041521.3.1136_14.peg.
- ATP + Uridine => ADP + H+ + UMP in the cytoplasm. Uridine Kinase (ATP:Uridine) (EC 2.7.1.213, 2.7.1.48), encoded by LSGJ_RS05885 or udk [WP_003700143.1].
- Cytidine + dCTP => CMP + dCDP + H+ in the cytoplasm. cytidine kinase (dCTP:Cytidine) (EC 2.7.1.48), encoded by LSGJ_RS05885.
- Cytidine + dUTP => CMP + dUDP + H+ in the cytoplasm. cytidine kinase (dUTP:Cytidine) (EC 2.7.1.48), encoded by LSGJ_RS05885.
- Cytidine + dATP => CMP + dADP + H+ in the cytoplasm. cytidine kinase (dATP:Cytidine) (EC 2.7.1.48), encoded by LSGJ_RS05885.
- Cytidine + dGTP => CMP + dGDP + H+ in the cytoplasm. cytidine kinase (dGTP:Cytidine) (EC 2.7.1.48), encoded by LSGJ_RS05885.
- Cytidine + dTTP => CMP + dTDP + H+ in the cytoplasm. cytidine kinase (dTTP:Cytidine) (EC 2.7.1.48), encoded by LSGJ_RS05885.
- GTP + Uridine => GDP + H+ + UMP in the cytoplasm. uridine kinase (GTP:Uridine) (EC 2.7.1.48), encoded by LSGJ_RS05885 or udk [WP_003700143.1].
- ITP(3-) + Uridine => H+ + IDP(3-) + UMP in the cytoplasm. uridine kinase (ITP:Uridine) (EC 2.7.1.48), encoded by LSGJ_RS05885 or udk [WP_003700143.1].
- Uridine + UTP => H+ + UDP + UMP in the cytoplasm. uridine kinase (UTP:Uridine) (EC 2.7.1.48), encoded by LSGJ_RS05885.
- dCTP + Uridine => dCDP + H+ + UMP in the cytoplasm. uridine kinase (dCTP:Uridine) (EC 2.7.1.48), encoded by LSGJ_RS05885.
- dUTP + Uridine => dUDP + H+ + UMP in the cytoplasm. uridine kinase (dUTP:Uridine) (EC 2.7.1.48), encoded by LSGJ_RS05885.
- dATP + Uridine => dADP + H+ + UMP in the cytoplasm. uridine kinase (dATP:Uridine) (EC 2.7.1.48), encoded by LSGJ_RS05885.
- dGTP + Uridine => dGDP + H+ + UMP in the cytoplasm. uridine kinase (dGTP:Uridine) (EC 2.7.1.48), encoded by LSGJ_RS05885.
- dTTP + Uridine => dTDP + H+ + UMP in the cytoplasm. uridine kinase (dTTP:Uridine) (EC 2.7.1.48), encoded by LSGJ_RS05885.
- alpha-D-Ribose 5-phosphate + uracil <=> H2O + Pseudouridine 5-phosphate in the cytoplasm. yUMP synthetase (EC 4.2.1.70), encoded by (LSGJ_RS06690 and LSGJ_RS03010) or ((PTA89_RS04975 [WP_003700309.1] or LSGJ_RS05270) and unknown genes and LSGJ_RS05830 and unknown gene and LSGJ_RS07690).